One subsystem of Path2Models BMID000000140267, a genome-scale metabolic model of Korarchaeum cryptofilum (strain OPF8): 7 reactions and 3 genes.
The model assigns no subsystems; reactions are grouped by the KEGG pathway of their KEGG reaction, so a group may be only a fragment of its pathway. Arrows are two-way because the pipeline did not curate directions.

- CoA + 3-oxohexanoyl-CoA <=> acetyl-CoA(4-) + butanoyl-CoA in the intracellular. butanoyl-CoA:acetyl-CoA C-butanoyltransferase (EC 2.3.1.155, 2.3.1.16, 2.3.1.9), encoded by KCR_RS05370 [Kcr_1039] or KCR_RS06075 [Kcr_1176].
- H(+) + (E)-hexadec-2-enoyl-CoA + NADPH <=> NADP(+) + palmitoyl-CoA in the intracellular. hexadecanoyl-CoA:NADP+ trans-2-oxidoreductase (EC 1.3.1.38, 1.3.1.8), encoded by KCR_RS05355 [Kcr_1036].
- H(+) + NADPH + trans-tetradec-2-enoyl-CoA <=> myristoyl-CoA(4-) + NADP(+) in the intracellular. trans-Tetradec-2-enoyl-CoA reductase (EC 1.3.1.38, 1.3.1.8), encoded by KCR_RS05355 [Kcr_1036].
- H(+) + NADPH + trans-dodec-2-enoyl-CoA(4-) <=> lauroyl-CoA(4-) + NADP(+) in the intracellular. trans-Dodec-2-enoyl-CoA reductase (EC 1.3.1.38, 1.3.1.8), encoded by KCR_RS05355 [Kcr_1036].
- H(+) + trans-dec-2-enoyl-CoA + NADPH <=> decanoyl-CoA + NADP(+) in the intracellular. trans-Dec-2-enoyl-CoA reductase (EC 1.3.1.38, 1.3.1.8), encoded by KCR_RS05355 [Kcr_1036].
- H(+) + NADPH + trans-oct-2-enoyl-CoA <=> octanoyl-CoA(4-) + NADP(+) in the intracellular. trans-Oct-2-enoyl-CoA reductase (EC 1.3.1.38, 1.3.1.8), encoded by KCR_RS05355 [Kcr_1036].
- H(+) + NADPH + trans-hex-2-enoyl-CoA <=> NADP(+) + hexanoyl-CoA in the intracellular. trans-Hex-2-enoyl-CoA reductase (EC 1.3.1.38, 1.3.1.8), encoded by KCR_RS05355 [Kcr_1036].

Subsystem: Fatty acid elongation